Isopentenyl diphosphate biosynthesis via mevalonate pathway in Loigolactobacillus bifermentans DSM 20003

Class: Isoprenoid biosynthesis. Proteins placed by automatic annotation (unreviewed entries).

Other members. Genes: FC07_GL001826 (A0A0R1GFB4), FC07_GL001828 (A0A0R1GPH0)
